L-phenylalanine biosynthesis in Candidatus Profftia tarda

Class: Amino-acid biosynthesis. Proteins placed by automatic annotation (unreviewed entries).

Sub-pathway: phenylpyruvate from prephenate
Step 1 of 1: prephenate dehydratase (EC 4.2.1.51); chorismate mutase (EC 5.4.99.5). Genes: pheA (PROFFT_A_00340, A0A8E4GHN0)
  prephenate + H(+) = 3-phenylpyruvate + CO2 + H2O [RHEA:21648]
  chorismate = prephenate [RHEA:13897]
